Organism: Petunia axillaris
Source: MapMan bin assignment (PLAZA 5.0)

Genes assigned to this bin (1):
- Peaxi162Scf00078g00351

MapMan bin: Protein biosynthesis > organelle machinery > mitochondrial ribosome > small ribosomal subunit proteome > component mtRPS9
Identifier: 17.7.1.2.7
Parent bin: Protein biosynthesis > organelle machinery > mitochondrial ribosome > small ribosomal subunit proteome
